Organism: Corynebacterium gallinarum. Proteins placed by automatic annotation (unreviewed entries).

Sub-pathway: (S)-dihydroorotate from bicarbonate
Step 1 of 3: carbamoyl-phosphate synthase (glutamine-hydrolyzing) (EC 6.3.5.5); glutaminase (EC 3.5.1.2). Genes: carA (H9627_08415, A0A8I0HP19)
  hydrogencarbonate + L-glutamine + 2 ATP + H2O = carbamoyl phosphate + L-glutamate + 2 ADP + phosphate + 2 H(+) [RHEA:18633]
  L-glutamine + H2O = L-glutamate + NH4(+) [RHEA:15889]
Step 1 of 3: carbamoyl-phosphate synthase (glutamine-hydrolyzing) (EC 6.3.5.5); carbamoyl-phosphate synthase (ammonia) (EC 6.3.4.16). Genes: carB (H9627_08420, A0A8I0HJN2)
  hydrogencarbonate + L-glutamine + 2 ATP + H2O = carbamoyl phosphate + L-glutamate + 2 ADP + phosphate + 2 H(+) [RHEA:18633]
  hydrogencarbonate + NH4(+) + 2 ATP = carbamoyl phosphate + 2 ADP + phosphate + 2 H(+) [RHEA:18029]
Step 2 of 3: aspartate carbamoyltransferase (EC 2.1.3.2). Genes: pyrB (H9627_08405, A0A8I0HQA0)
  carbamoyl phosphate + L-aspartate = N-carbamoyl-L-aspartate + phosphate + H(+) [RHEA:20013]
Step 3 of 3: dihydroorotase (EC 3.5.2.3). Genes: pyrC (H9627_08410, A0A8I0HQB8)
  (S)-dihydroorotate + H2O = N-carbamoyl-L-aspartate + H(+) [RHEA:24296]

Sub-pathway: orotate from (S)-dihydroorotate (quinone route)
Step 1 of 1: dihydroorotate dehydrogenase (quinone) (EC 1.3.5.2). Genes: pyrD (H9627_08845, A0A8I0LFS4)
  (S)-dihydroorotate + a quinone = orotate + a quinol [RHEA:30187]

Sub-pathway: UMP from orotate
Step 1 of 2: orotate phosphoribosyltransferase (EC 2.4.2.10). Genes: pyrE (H9627_07370, A0A8I0LH72)
  orotidine 5'-phosphate + diphosphate = orotate + 5-phospho-alpha-D-ribose 1-diphosphate [RHEA:10380]
Step 2 of 2: orotidine-5'-phosphate decarboxylase (EC 4.1.1.23). Genes: pyrF (H9627_08425, A0A8I0HEI8)
  orotidine 5'-phosphate + H(+) = UMP + CO2 [RHEA:11596]

Pathway: UMP biosynthesis via de novo pathway (pyrimidine metabolism) in Corynebacterium gallinarum.
